# Fluorobenzoate degradation - Fulvivirga ulvae
KEGG pathway fua00364
Organism: Fulvivirga ulvae (Prokaryotes > Bacteria > Bacteroidota > Fulvivirga)
The steps and any description are KEGG's general ones. This genome's genes are matched to them by orthology.
Class: Metabolism > Xenobiotics biodegradation and metabolism

[Reactions]
5-Fluoromuconolactone => 2-Maleylacetate. 5-Fluoromuconolactone + H2O <=> 2-Maleylacetate + Hydrofluoric acid (R08120, EC 3.1.1.45). Catalysed by carboxymethylenebutenolidase: LVD17_07710.
4-Fluoromuconolactone => 2-Maleylacetate. 4-Fluoromuconolactone + H2O <=> 2-Maleylacetate + Hydrofluoric acid (R08121, EC 3.1.1.45). Catalysed by carboxymethylenebutenolidase: LVD17_07710.
